A KEGG organism pathway
Organism: Syngnathus scovelli (Gulf pipefish) (Eukaryotes > Animals > Fishes > other Teleostei)
Genes are placed on KEGG's reference pathway by orthology. The organism may not use every step.

Interactions and regulation (reference wiring, genes placed by orthology)
125967591 [AMFR] activates the complex of uba52 group (uba52, rps27a, 125982714 [UBB_C], 125982660 [UBB_C], 125982724 [UBB_C]) + mfn1b group (mfn1b, mfn2, rhot1a, rhot1b, rhot2, fkbp16, fkbp8, tomm70) by ubiquitination.
smurf1/smurf2/125969534 [SMURF] activates the complex of uba52 group + mfn1b group by ubiquitination.
traf2b/125979284 [TRAF2]/125994759 [TRAF2] activates the complex of uba52 group + mfn1b group by ubiquitination.
marchf5 activates the complex of uba52 group + mfn1b group by ubiquitination.
ambra1b activates huwe1.
huwe1 activates the complex of uba52 group + mfn1b group by ubiquitination.
The complex of tomm40/tomm40l/si:dkey-71l1.1 + tomm70 + tomm20b + tomm7 activates siah1, arih1 and becn1.
arih1 activates the complex of uba52 group + mfn1b group by ubiquitination.
siah1 activates the complex of uba52 group + mfn1b group by ubiquitination.
mul3/mul1 activates the complex of uba52 group + mfn1b group by ubiquitination.
tbk1 activates sqstm1 and optn by phosphorylation.
sqstm1 binds gabarapl2 group (gabarapl2, gabarapb, map1lc3c, map1lc3cl, map1lc3b, zgc:92606).
optn binds gabarapl2 group.
bcl2l1 inhibits pgam5.
pgam5 inhibits fundc1/125987997 [FUNDC1] by dephosphorylation.
fundc1/125987997 [FUNDC1] binds gabarapl2 group.
125992173 [USP15] inhibits mfn1b group.
mfn1b group binds tax1bp1b/tax1bp1a, sqstm1, optn and nbr1b/nbr1a.
tax1bp1b/tax1bp1a binds gabarapl2 group.
nbr1b/nbr1a binds gabarapl2 group.
usp30 inhibits mfn1b group.
mfn2 binds opa1.
csnk2a2a group (csnk2a2a, csnk2a4, csnk2a2b, csnk2b, 125975568 [CSNK2A]) inhibits fundc1/125987997 [FUNDC1] by phosphorylation.
src/125977384 [SRC] inhibits fundc1/125987997 [FUNDC1] by phosphorylation.
ulk1b/ulk1a activates fundc1/125987997 [FUNDC1], bnip4/zgc:73226 and bnip3la/125980200 [BNIP3L] by phosphorylation.
bnip3la/125980200 [BNIP3L] binds gabarapl2 group.
bnip4/zgc:73226 binds gabarapl2 group.
eif2ak3 activates eif2s1b by phosphorylation.
eif2s1b activates atf4a/atf4b.
kras group (kras, rras2, rras, 125970651 [HRAS], zgc:55558, 125973341 [MRAS]) indirectly activates hif1al/hif1aa/125990887 [HIF1A].
hif1al/hif1aa/125990887 [HIF1A] induces expression of bnip4/zgc:73226 and bnip3la/125980200 [BNIP3L].
mapk9 group (mapk9, mapk8a, mapk8b, mapk10) activates jun/june/125984729 [JUN] by phosphorylation.
e2f1 induces expression of bnip4/zgc:73226.
rela represses expression of bnip4/zgc:73226.
bcl2l13 binds gabarapl2 group.
fkbp16/fkbp8 binds gabarapl2 group.
mul3/mul1 binds gabarapl2 group.
samm50 binds gabarapl2 group.
phb2b binds gabarapl2 group.
nlrx1 binds gabarapl2 group.
mtx2/mtx3/125975074 [MTX] binds gabarapl2 group.
sp1 induces expression of bnip3la/125980200 [BNIP3L].
125990249 [TP53] induces expression of bnip3la/125980200 [BNIP3L].
rabgef1l/rabgef1/125994343 [RABGEF1] activates rab5ab group (rab5ab, rab5b, rab5c, 125991530 [RAB5C]).
The complex of mon1a/125977489 [MON1] + ccz1 activates rab7a/125977817 [RAB7A].
fis1 activates tbc1d15/tbc1d17.
tbc1d15/tbc1d17 activates rab7a/125977817 [RAB7A].

Genes
ambra1b (125970081): activating molecule in BECN1-regulated autophagy protein 1B isoform X1 [K17985]
tomm7 (125986833): mitochondrial import receptor subunit TOM7 homolog [K17771]
si:dkey-71l1.1 (125982709): mitochondrial import receptor subunit TOM40B isoform X1 [K11518]
tomm40 (125975765): mitochondrial import receptor subunit TOM40 homolog [K11518]
tomm40l (125987374): mitochondrial import receptor subunit TOM40B [K11518]
tomm20b (125968523): mitochondrial import receptor subunit TOM20 homolog B isoform X1 [K17770]
tomm70 (125971196): mitochondrial import receptor subunit TOM70 [K17768]
marchf5 (125978860): E3 ubiquitin-protein ligase MARCH5 [K10660; EC 2.3.2.27]
125979284: TNF receptor-associated factor 2-like [K03173; EC 2.3.2.27]
traf2b (125979942): TNF receptor-associated factor 2 [K03173; EC 2.3.2.27]
125994759: TNF receptor-associated factor 2-like isoform X1 [K03173; EC 2.3.2.27]
smurf1 (125983126): E3 ubiquitin-protein ligase SMURF1 isoform X1 [K04678; EC 2.3.2.26]
smurf2 (125984109): E3 ubiquitin-protein ligase SMURF2 [K04678; EC 2.3.2.26]
125969534: E3 ubiquitin-protein ligase SMURF2-like isoform X1 [K04678; EC 2.3.2.26]
125967591: E3 ubiquitin-protein ligase AMFR-like isoform X1 [K10636; EC 2.3.2.36]
mul3 (125985473): mitochondrial ubiquitin ligase activator of nfkb 1-A [K15688; EC 2.3.2.27]
mul1 (125987730): mitochondrial ubiquitin ligase activator of NFKB 1 isoform X1 [K15688; EC 2.3.2.27]
huwe1 (125988823): E3 ubiquitin-protein ligase HUWE1 isoform X1 [K10592; EC 2.3.2.26]
siah1 (125970549): E3 ubiquitin-protein ligase Siah1 [K04506; EC 2.3.2.27]
arih1 (125970983): E3 ubiquitin-protein ligase arih1 [K11968; EC 2.3.2.31]
mfn1b (125969473): mitofusin-1b [K21356; EC 3.6.5.-]
mfn2 (125989116): mitofusin-2 [K06030; EC 3.6.5.-]
rhot1a (125983315): mitochondrial Rho GTPase 1-A isoform X1 [K07870; EC 3.6.5.-]
rhot1b (125969378): mitochondrial Rho GTPase 1b isoform X1 [K07870; EC 3.6.5.-]
rhot2 (125991493): mitochondrial Rho GTPase 2 [K07871; EC 3.6.5.-]
uba52 (125968683): ubiquitin-60S ribosomal protein L40 [K02927]
rps27a (125978139): ubiquitin-40S ribosomal protein S27a [K02977]
125982714: polyubiquitin-B isoform X1 [K08770]
125982660: polyubiquitin-C isoform X1 [K08770]
125982724: polyubiquitin-like [K08770]
tax1bp1b (125975522): tax1-binding protein 1 homolog B isoform X1 [K21347]
tax1bp1a (125986724): tax1-binding protein 1 homolog A-like [K21347]
sqstm1 (125974820): sequestosome-1 isoform X1 [K14381]
optn (125992218): optineurin [K19946]
nbr1b (125983377): next to BRCA1 gene 1 protein [K17987]
nbr1a (125991744): NBR1 autophagy cargo receptor a [K17987]
tbk1 (125991943): serine/threonine-protein kinase TBK1 [K05410; EC 2.7.11.10]
gabarapl2 (125967105): gamma-aminobutyric acid receptor-associated protein-like 2 [K08341]
zgc:92606 (125975826): gamma-aminobutyric acid receptor-associated protein-like 1 [K08341]
gabarapb (125993263): gamma-aminobutyric acid receptor-associated protein [K08341]
map1lc3c (125968517): microtubule-associated proteins 1A/1B light chain 3C [K10435]
map1lc3cl (125984643): microtubule-associated proteins 1A/1B light chain 3C [K10435]
map1lc3b (125970536): microtubule-associated proteins 1A/1B light chain 3B [K10435]
becn1 (125990886): beclin-1 isoform X1 [K08334]
usp8 (125967116): ubiquitin carboxyl-terminal hydrolase 8 [K11839; EC 3.4.19.12]
125992173: ubiquitin carboxyl-terminal hydrolase 15-like isoform X1 [K21343; EC 3.4.19.12]
usp30 (125993709): ubiquitin carboxyl-terminal hydrolase 30 isoform X1 [K11851; EC 3.4.19.12]
bcl2l1 (125989372): bcl-2-like protein 1 [K04570]
pgam5 (125993912): serine/threonine-protein phosphatase PGAM5, mitochondrial isoform X1 [K15637; EC 3.1.3.16]
csnk2a2a (125967094): casein kinase 2, alpha prime polypeptide a isoform X1 [K03097; EC 2.7.11.1]
125975568: casein kinase II subunit alpha [K03097; EC 2.7.11.1]
csnk2a4 (125976978): casein kinase II subunit alpha [K03097; EC 2.7.11.1]
csnk2a2b (125970346): casein kinase II subunit alpha' [K03097; EC 2.7.11.1]
csnk2b (125986603): casein kinase II subunit beta [K03115]
125977384: proto-oncogene tyrosine-protein kinase Src-like isoform X1 [K05704; EC 2.7.10.2]
src (125988808): proto-oncogene tyrosine-protein kinase Src isoform X1 [K05704; EC 2.7.10.2]
ulk1b (125980188): serine/threonine-protein kinase ULK1 [K21357; EC 2.7.11.1]
ulk1a (125993715): serine/threonine-protein kinase ULK1a isoform X1 [K21357; EC 2.7.11.1]
fundc1 (125973261): FUN14 domain-containing protein 1 isoform X1 [K17986]
125987997: FUN14 domain-containing protein 1 isoform X1 [K17986]
bnip4 (125978901): BCL2 interacting protein 4 [K15464]
zgc:73226 (125979587): BCL2/adenovirus E1B 19 kDa protein-interacting protein 3 [K15464]
125980200: BCL2/adenovirus E1B 19 kDa protein-interacting protein 3-like [K15465]
bnip3la (125993705): BCL2 interacting protein 3 like a [K15465]
bcl2l13 (125971199): bcl-2-like protein 13 [K15485]
fkbp16 (125970128): FKBP prolyl isomerase 16 isoform X1 [K09574; EC 5.2.1.8]
fkbp8 (125974640): peptidyl-prolyl cis-trans isomerase FKBP8 isoform X1 [K09574; EC 5.2.1.8]
samm50 (125970929): sorting and assembly machinery component 50 homolog A isoform X1 [K07277]
phb2b (125975629): prohibitin-2-like [K17081]
nlrx1 (125972201): NLR family member X1 isoform X1 [K12653]
125975074: metaxin-1-like isoform X1 [K17776]
mtx2 (125978524): metaxin-2 [K17776]
mtx3 (125994510): metaxin-3 isoform X1 [K17776]
eif2ak3 (125980636): eukaryotic translation initiation factor 2-alpha kinase 3 [K08860; EC 2.7.11.1]
eif2s1b (125990230): eukaryotic translation initiation factor 2 subunit 1b [K03237]
atf4a (125968687): cyclic AMP-dependent transcription factor ATF-4 isoform X1 [K04374]
atf4b (125983056): activating transcription factor 4b [K04374]
mapk9 (125983268): mitogen-activated protein kinase 9 [K04440; EC 2.7.11.24]
mapk8a (125978334): mitogen-activated protein kinase 8 isoform X1 [K04440; EC 2.7.11.24]
mapk8b (125990945): mitogen-activated protein kinase 8 isoform X1 [K04440; EC 2.7.11.24]
mapk10 (125980080): mitogen-activated protein kinase 10 isoform X1 [K04440; EC 2.7.11.24]
jun (125976226): transcription factor AP-1 [K04448]
125984729: transcription factor Jun-like [K04448]
june (125979215): junE proto-oncogene, AP-1 transcription factor subunit [K04448]
rela (125982490): transcription factor p65 isoform X1 [K04735]
125970651: GTPase HRas [K02833]
zgc:55558 (125983169): GTPase KRas [K07827]
kras (125970052): GTPase KRas isoform X1 [K07827]
125973341: ras-related protein M-Ras [K07831]
rras2 (125967565): ras-related protein R-Ras2 [K07830]
rras (125983016): ras-related protein R-Ras [K07830]
e2f1 (125989059): transcription factor E2F1 [K17454]
125990887: endothelial PAS domain-containing protein 1-like isoform X1 [K08268]
hif1al (125972501): hypoxia inducible factor 1 subunit alpha, like [K08268]
hif1aa (125981380): hypoxia inducible factor 1 subunit alpha a [K08268]
sp1 (125977882): transcription factor Sp1 isoform X1 [K04684]
125990249: cellular tumor antigen p53 [K04451]
foxo3b (125990634): forkhead box protein O3B [K09408]
foxo3a (125981004): forkhead box protein O3a [K09408]
125989302: microphthalmia-associated transcription factor-like isoform X1 [K09455]
125977360: microphthalmia-associated transcription factor-like isoform X1 [K09455]
tfeb (125977421): transcription factor EB isoform X1 [K15590]
tfe3a (125989508): transcription factor E3a [K09105]
tfe3b (125977215): transcription factor E3b isoform X1 [K09105]
rabgef1l (125972141): RAB guanine nucleotide exchange factor (GEF) 1, like isoform X1 [K20131]
125994343: rab5 GDP/GTP exchange factor-like [K20131]
rabgef1 (125981895): rab5 GDP/GTP exchange factor [K20131]
rab5ab (125974838): RAB5A, member RAS oncogene family, b [K07887]
rab5b (125974077): ras-related protein Rab-5B [K07888]
rab5c (125983329): ras-related protein Rab-5C [K07889]
125991530: ras-related protein Rab-5C-like [K07889]
mon1a (125977187): vacuolar fusion protein MON1 homolog A [K20195]
125977489: vacuolar fusion protein MON1 homolog B-like isoform X1 [K20195]
ccz1 (125991568): vacuolar fusion protein CCZ1 homolog [K27045]
rab7a (125976790): ras-related protein Rab-7a [K07897; EC 3.6.5.2]
125977817: ras-related protein rab7-like [K07897; EC 3.6.5.2]
tbc1d15 (125970105): TBC1 domain family member 15 isoform X1 [K20168]
tbc1d17 (125983781): TBC1 domain family member 17 [K19945]
fis1 (125979150): mitochondrial fission 1 protein isoform X1 [K17969]
atg9b (125984777): autophagy-related protein 9B [K17907]
atg9a (125980976): autophagy-related protein 9A isoform X1 [K17907]
opa1 (125966459): dynamin-like 120 kDa protein, mitochondrial isoform X1 [K17079; EC 3.6.5.5]
vcp (125993610): transitional endoplasmic reticulum ATPase [K13525]

Compounds on the reference map, across all species
GDP; GTP

The pathway described above: Mitophagy - animal - Syngnathus scovelli (Gulf pipefish)
KEGG pathway sscv04137
Class: Cellular Processes > Transport and catabolism

Mitochondria act as the energy powerhouse of the cell, and are essential for eukaryotic cells to grow and function normally. However, deleterious byproducts of oxidative phosphorylation process called reactive oxidative species (ROS) lead to mitochondrial dysfunction. If the damage is too excessive to be repaired, such mitochondria are selectively recognized and targeted for degradation by a specific mode of autophagy, termed mitophagy. The loss of the mitochondrial membrane potential can induce mitophagy, involving the kinase PINK1 and the E3 ligase Parkin. PINK1 serves as the sensor for the mitochondrial depolarization and recruits Parkin, followed by ubiquitin-dependent recruitment of mitophagy receptors. There are also several PINK1/Parkin-independent mitophagy pathways, in which a group of LIR-containing receptors are required in response to different stimuli. Mitophagy contributes to the maintenance of a healthy mitochondrial network and the prevention of programmed cell death.

Related pathways
Autophagy - animal; Apoptosis
